Pathway: Thiamine metabolism - Candidatus Jettenia sp.
KEGG pathway jet00730
Organism: Candidatus Jettenia sp. (Prokaryotes > Bacteria > Planctomycetota > Jettenia)
Derived from the reference map by orthology, which does not show that the pathway is active here.
Only part of this genome's gene assignments is listed here.
Class: Metabolism > Metabolism of cofactors and vitamins

[Thiamine biosynthesis, prokaryotes, AIR (+ DXP/tyrosine) => TMP/TPP (module M00127, partly present)]
1. Sulfur-carrier protein => Adenylyl-[sulfur-carrier protein]. Sulfur-carrier protein + ATP <=> Adenylyl-[sulfur-carrier protein] + Diphosphate (R07459, EC 2.7.7.73). Catalysed by sulfur carrier protein ThiS adenylyltransferase: L3J17_01480.
2. Adenylyl-[sulfur-carrier protein] => Thiocarboxy-[sulfur-carrier protein]. Reaction R07461.
3. New starting compound: L-Tyrosine => Iminoglycine. Reaction R10246.
4. 1-Deoxy-D-xylulose 5-phosphate + Iminoglycine + Thiocarboxy-[sulfur-carrier protein] => 2-[(2R,5Z)-2-Carboxy-4-methylthiazol-5(2H)-ylidene]ethyl phosphate. 1-Deoxy-D-xylulose 5-phosphate + Iminoglycine + Thiocarboxy-[sulfur-carrier protein] <=> 2-[(2R,5Z)-2-Carboxy-4-methylthiazol-5(2H)-ylidene]ethyl phosphate + Sulfur-carrier protein + 2 H2O (R10247, EC 2.8.1.10). Catalysed by thiazole synthase: L3J17_08150.
5. 2-[(2R,5Z)-2-Carboxy-4-methylthiazol-5(2H)-ylidene]ethyl phosphate => 2-(2-Carboxy-4-methylthiazol-5-yl)ethyl phosphate. Reaction R09977.
6. New starting compound: Aminoimidazole ribotide => 4-Amino-2-methyl-5-(phosphooxymethyl)pyrimidine. Aminoimidazole ribotide + S-Adenosyl-L-methionine <=> 4-Amino-2-methyl-5-(phosphooxymethyl)pyrimidine + 5'-Deoxyadenosine + L-Methionine + Formate + CO (R03472, EC 4.1.99.17). Catalysed by phosphomethylpyrimidine synthase: thiC (L3J17_03840).
7. 4-Amino-2-methyl-5-(phosphooxymethyl)pyrimidine => 4-Amino-5-hydroxymethyl-2-methylpyrimidine diphosphate. ATP + 4-Amino-2-methyl-5-(phosphooxymethyl)pyrimidine <=> ADP + 4-Amino-5-hydroxymethyl-2-methylpyrimidine diphosphate (R04509, EC 2.7.4.7). Catalysed by hydroxymethylpyrimidine/phosphomethylpyrimidine kinase: thiD (L3J17_11465).
8. 4-Amino-5-hydroxymethyl-2-methylpyrimidine diphosphate + 2-(2-Carboxy-4-methylthiazol-5-yl)ethyl phosphate => Thiamin monophosphate. 4-Amino-5-hydroxymethyl-2-methylpyrimidine diphosphate + 2-(2-Carboxy-4-methylthiazol-5-yl)ethyl phosphate <=> Thiamin monophosphate + Diphosphate + CO2 (R10712, EC 2.5.1.3). Catalysed by thiamine-phosphate pyrophosphorylase: thiE (L3J17_13015), thiE (L3J17_15925).
9. Thiamin monophosphate => Thiamin diphosphate. ATP + Thiamin monophosphate <=> ADP + Thiamin diphosphate (R00617, EC 2.7.4.16). Catalysed by thiamine-monophosphate kinase: thiL (L3J17_07965).

[Thiamine salvage pathway, HMP/HET => TMP (module M00899, partly present)]
1. 5-(2-Hydroxyethyl)-4-methylthiazole => 4-Methyl-5-(2-phosphooxyethyl)thiazole. Reaction R04448.
2. New starting compound: 4-Amino-5-hydroxymethyl-2-methylpyrimidine => 4-Amino-2-methyl-5-(phosphooxymethyl)pyrimidine. ATP + 4-Amino-5-hydroxymethyl-2-methylpyrimidine <=> ADP + 4-Amino-2-methyl-5-(phosphooxymethyl)pyrimidine (R03471, EC 2.7.1.49). Catalysed by hydroxymethylpyrimidine/phosphomethylpyrimidine kinase: thiD.
3. 4-Amino-2-methyl-5-(phosphooxymethyl)pyrimidine => 4-Amino-5-hydroxymethyl-2-methylpyrimidine diphosphate. Reaction R04509 (thiD), as in step 7 of module M00127.
4. 4-Amino-5-hydroxymethyl-2-methylpyrimidine diphosphate + 4-Methyl-5-(2-phosphooxyethyl)thiazole => Thiamin monophosphate. 4-Amino-5-hydroxymethyl-2-methylpyrimidine diphosphate + 4-Methyl-5-(2-phosphooxyethyl)thiazole <=> Diphosphate + Thiamin monophosphate (R03223, EC 2.5.1.3). Catalysed by thiamine-phosphate pyrophosphorylase: thiE.

[Further reactions]
* Thiamin diphosphate => Thiamin monophosphate. Thiamin diphosphate + H2O <=> Thiamin monophosphate + Orthophosphate (R00615, EC 3.6.1.15). Catalysed by nucleoside-triphosphatase: L3J17_05345.
* Thiamin diphosphate => Thiamin triphosphate. Thiamin diphosphate + ADP <=> Thiamin triphosphate + AMP (R11319, EC 2.7.4.3). Catalysed by adenylate kinase: L3J17_16195.
* D-Glyceraldehyde 3-phosphate + Pyruvate => 1-Deoxy-D-xylulose 5-phosphate. Pyruvate + D-Glyceraldehyde 3-phosphate <=> 1-Deoxy-D-xylulose 5-phosphate + CO2 (R05636, EC 2.2.1.7). Catalysed by 1-deoxy-D-xylulose-5-phosphate synthase: dxs (L3J17_04235).
* [Enzyme]-cysteine + L-Cysteine => [Enzyme]-S-sulfanylcysteine. [Enzyme]-cysteine + L-Cysteine <=> [Enzyme]-S-sulfanylcysteine + L-Alanine (R07460, EC 2.8.1.7). Catalysed by cysteine desulfurase: L3J17_10220, nifS (L3J17_10910).
